Methylglyoxal Metabolism in Streptomyces atratus OK008
Subsystem of EMBL GEMs Streptomyces atratus OK008, a genome-scale metabolic model of Streptomyces atratus OK008. It holds 3 reactions and 8 genes.
The model file names no subsystems; reactions are grouped by the subsystem or pathway that their identifiers have in BiGG, VMH, KEGG or MetaCyc, so a group may be only a fragment of its pathway.

- H2O + (R)-S-Lactoylglutathione => Reduced glutathione + H+ + D-Lactate in the cytosol. Hydroxyacylglutathione hydrolase (EC 3.1.2.6), encoded by WP_037695373.1 or WP_037699481.1.
- Dihydroxyacetone phosphate => Methylglyoxal + Phosphate in the cytosol. Methylglyoxal synthase (EC 4.2.3.3), encoded by WP_037700544.1 (can also be spontaneous).
- H+ + Methylglyoxal + Nicotinamide adenine dinucleotide phosphate - reduced => Acetol + Nicotinamide adenine dinucleotide phosphate in the cytosol. Aldose reductase (methylglyoxal) (EC 1.1.1.-), encoded by WP_037688635.1 or WP_037691306.1 or WP_037692059.1 or WP_037692145.1 or WP_037701472.1.

Genes: WP_037688635.1, WP_037691306.1, WP_037692059.1, WP_037692145.1, WP_037701472.1, WP_037695373.1, WP_037699481.1, WP_037700544.1